EMBL GEMs Beutenbergia cavernae DSM 12333: Transport, Inner Membrane
Organism: Beutenbergia cavernae DSM 12333
97 reactions and 55 genes.
The model file names no subsystems; reactions are grouped by the subsystem or pathway that their identifiers have in BiGG, VMH, KEGG or MetaCyc, so a group may be only a fragment of its pathway.

reaction | equation | compartment | EC | gene rule | PMID
1,2 diacylglycerol transport via flipping (periplasm to cytoplasm, n-C12:0) | 1,2-Diacyl-sn-glycerol (didodecanoyl, n-C12:0) [periplasm] -> 1,2-Diacyl-sn-glycerol (didodecanoyl, n-C12:0) [cytosol] | several | - | - | -
1,2 diacylglycerol transport via flipping (periplasm to cytoplasm, n-C14:0) | 1,2-Diacyl-sn-glycerol (ditetradecanoyl, n-C14:0) [periplasm] -> 1,2-Diacyl-sn-glycerol (ditetradecanoyl, n-C14:0) [cytosol] | several | - | - | -
1,2 diacylglycerol transport via flipping (periplasm to cytoplasm, n-C14:1) | 1,2-Diacyl-sn-glycerol (ditetradec-7-enoyl, n-C14:1) [periplasm] -> 1,2-Diacyl-sn-glycerol (ditetradec-7-enoyl, n-C14:1) [cytosol] | several | - | - | -
1,2 diacylglycerol transport via flipping (periplasm to cytoplasm, n-C16:0) | 1,2-Diacyl-sn-glycerol (dihexadecanoyl, n-C16:0) [periplasm] -> 1,2-Diacyl-sn-glycerol (dihexadecanoyl, n-C16:0) [cytosol] | several | - | - | -
1,2 diacylglycerol transport via flipping (periplasm to cytoplasm, n-C18:0) | 1,2-Diacyl-sn-glycerol (dioctadecanoyl, n-C18:0) [periplasm] -> 1,2-Diacyl-sn-glycerol (dioctadecanoyl, n-C18:0) [cytosol] | several | - | - | -
2-Acyl-sn-glycero-3-phosphoethanolamine (n-C12:0) transporter via facilitated diffusion (periplasm) | 2-Acyl-sn-glycero-3-phosphoethanolamine (n-C12:0) [periplasm] -> 2-Acyl-sn-glycero-3-phosphoethanolamine (n-C12:0) [cytosol] | several | - | - | -
2-Acyl-sn-glycero-3-phosphoethanolamine (n-C14:0) transporter via facilitated diffusion (periplasm) | 2-Acyl-sn-glycero-3-phosphoethanolamine (n-C14:0) [periplasm] -> 2-Acyl-sn-glycero-3-phosphoethanolamine (n-C14:0) [cytosol] | several | - | - | -
2-Acyl-sn-glycero-3-phosphoethanolamine (n-C14:1) transporter via facilitated diffusion (periplasm) | 2-Acyl-sn-glycero-3-phosphoethanolamine (n-C14:1) [periplasm] -> 2-Acyl-sn-glycero-3-phosphoethanolamine (n-C14:1) [cytosol] | several | - | - | -
2-Acyl-sn-glycero-3-phosphoethanolamine (n-C16:0) transporter via facilitated diffusion (periplasm) | 2-Acyl-sn-glycero-3-phosphoethanolamine (n-C16:0) [periplasm] -> 2-Acyl-sn-glycero-3-phosphoethanolamine (n-C16:0) [cytosol] | several | - | - | -
2-Acyl-sn-glycero-3-phosphoethanolamine (n-C16:1) transporter via facilitated diffusion (periplasm) | 2-Acyl-sn-glycero-3-phosphoethanolamine (n-C16:1) [periplasm] -> 2-Acyl-sn-glycero-3-phosphoethanolamine (n-C16:1) [cytosol] | several | - | - | -
2-Acyl-sn-glycero-3-phosphoethanolamine (n-C18:0) transporter via facilitated diffusion (periplasm) | 2-Acyl-sn-glycero-3-phosphoethanolamine (n-C18:0) [periplasm] -> 2-Acyl-sn-glycero-3-phosphoethanolamine (n-C18:0) [cytosol] | several | - | - | -
2-Acyl-sn-glycero-3-phosphoethanolamine (n-C18:1) transporter via facilitated diffusion (periplasm) | 2-Acyl-sn-glycero-3-phosphoethanolamine (n-C18:1) [periplasm] -> 2-Acyl-sn-glycero-3-phosphoethanolamine (n-C18:1) [cytosol] | several | - | - | -
2-Acyl-sn-glycero-3-phosphoglycerol (n-C12:0) transporter via facilitated diffusion (periplasm) | 2-Acyl-sn-glycero-3-phosphoglycerol (n-C12:0) [periplasm] -> 2-Acyl-sn-glycero-3-phosphoglycerol (n-C12:0) [cytosol] | several | - | - | -
2-Acyl-sn-glycero-3-phosphoglycerol (n-C14:0) transporter via facilitated diffusion (periplasm) | 2-Acyl-sn-glycero-3-phosphoglycerol (n-C14:0) [periplasm] -> 2-Acyl-sn-glycero-3-phosphoglycerol (n-C14:0) [cytosol] | several | - | - | -
2-Acyl-sn-glycero-3-phosphoglycerol (n-C14:1) transporter via facilitated diffusion (periplasm) | 2-Acyl-sn-glycero-3-phosphoglycerol (n-C14:1) [periplasm] -> 2-Acyl-sn-glycero-3-phosphoglycerol (n-C14:1) [cytosol] | several | - | - | -
2-Acyl-sn-glycero-3-phosphoglycerol (n-C16:0) transporter via facilitated diffusion (periplasm) | 2-Acyl-sn-glycero-3-phosphoglycerol (n-C16:0) [periplasm] -> 2-Acyl-sn-glycero-3-phosphoglycerol (n-C16:0) [cytosol] | several | - | - | -
2-Acyl-sn-glycero-3-phosphoglycerol (n-C18:0) transporter via facilitated diffusion (periplasm) | 2-Acyl-sn-glycero-3-phosphoglycerol (n-C18:0) [periplasm] -> 2-Acyl-sn-glycero-3-phosphoglycerol (n-C18:0) [cytosol] | several | - | - | -
3OXOADPt LPAREN pp RPAREN | H+ [periplasm] + 3-Oxoadipate [periplasm] <-> H+ [cytosol] + 3-Oxoadipate [cytosol] | several | - | - | -
4 hydroxyphenylacetate transport in via proton symport periplasm | H+ [periplasm] + 4-Hydroxyphenylacetate [periplasm] -> H+ [cytosol] + 4-Hydroxyphenylacetate [cytosol] | several | - | WP_015884665.1 | -
Acetate reversible transport via proton symport (periplasm) | Acetate [periplasm] + H+ [periplasm] <-> Acetate [cytosol] + H+ [cytosol] | several | - | WP_015883854.1 | -
Na+/Acetate symport (periplasm) | Acetate [periplasm] + Sodium [periplasm] <-> Acetate [cytosol] + Sodium [cytosol] | several | - | WP_015883854.1 | -
Adenosine transport in via proton symport (periplasm) | Adenosine [periplasm] + H+ [periplasm] <-> Adenosine [cytosol] + H+ [cytosol] | several | - | - | -
D-alanyl-D-alanine (DalaDala) transport via ABC system (periplasm) | ATP [cytosol] + H2O [cytosol] + D-Alanyl-D-alanine [periplasm] -> ADP [cytosol] + D-Alanyl-D-alanine [cytosol] + H+ [cytosol] + Phosphate [cytosol] | several | - | (WP_012725205.1 and WP_012725207.1 and WP_012725208.1 and WP_015881899.1 and WP_015883928.1) or (WP_012725205.1 and WP_012725207.1 and WP_015882688.1 and WP_015882689.1 and WP_015883927.1) or (WP_012725207.1 and WP_012725208.1 and WP_015881899.1 and WP_015883926.1 and WP_015883928.1) | -
L-arginine transport out via proton antiport (cytoplasm to periplasm) | L-Arginine [cytosol] + H+ [periplasm] -> H+ [cytosol] + L-Arginine [periplasm] | several | - | WP_015882147.1 | -
Butanesulfonate transport via ABC system (periplasm) | ATP [cytosol] + H2O [cytosol] + Butanesulfonate [periplasm] -> ADP [cytosol] + Butanesulfonate [cytosol] + H+ [cytosol] + Phosphate [cytosol] | several | - | WP_012726023.1 and WP_015883917.1 and WP_015883918.1 | -
Butyrate transport via proton symport, reversible (periplasm) | Butyrate (n-C4:0) [periplasm] + H+ [periplasm] <-> Butyrate (n-C4:0) [cytosol] + H+ [cytosol] | several | - | WP_015883854.1 | -
Butyrate transport via sodium symport (periplasm) | Butyrate (n-C4:0) [periplasm] + Sodium [periplasm] -> Butyrate (n-C4:0) [cytosol] + Sodium [cytosol] | several | - | WP_015883854.1 | -
Calcium transport via ABC system (periplasm) | ATP [cytosol] + H2O [cytosol] + Calcium [periplasm] -> ADP [cytosol] + Calcium [cytosol] + H+ [cytosol] + Phosphate [cytosol] | several | 3.6.3.8 | WP_015882440.1 | -
Cellobiose transport via PEPPyr PTS | Phosphoenolpyruvate [cytosol] + Cellobiose [extracellular space] -> Pyruvate [cytosol] + 6pgg c [cytosol] | several | - | - | -
Pyruvate reversible transport via proton symport (periplasm) | H+ [periplasm] + Pyruvate [periplasm] <-> H+ [cytosol] + Pyruvate [cytosol] | several | - | WP_015883854.1 | -
L-Cysteinylglycine (Cys-Gly) transport via ABC system (periplasm) | ATP [cytosol] + H2O [cytosol] + Cys-Gly [periplasm] -> ADP [cytosol] + Cys-Gly [cytosol] + H+ [cytosol] + Phosphate [cytosol] | several | - | WP_012725205.1 and WP_012725207.1 and WP_015882688.1 and WP_015882689.1 and WP_015883927.1 | -
Choline transport via proton symport (periplasm) | Choline [periplasm] + H+ [periplasm] -> Choline [cytosol] + H+ [cytosol] | several | - | WP_015881621.1 | -
Chitobiose transport via PEP:Pyr PTS (periplasm) | Phosphoenolpyruvate [cytosol] + N,N'-diacetylchitobiose [periplasm] -> Diacetylchitobiose-6-phosphate [cytosol] + Pyruvate [cytosol] | several | - | - | -
Copper transport via ABC system (periplasm) | ATP [cytosol] + H2O [cytosol] + Cu2+ [periplasm] -> ADP [cytosol] + Cu2+ [cytosol] + H+ [cytosol] + Phosphate [cytosol] | several | 3.6.3.4 | WP_015882269.1 and WP_015882270.1 and WP_015882271.1 | -
Cytidine transport in via proton symport (periplasm) | Cytidine [periplasm] + H+ [periplasm] <-> Cytidine [cytosol] + H+ [cytosol] | several | - | - | -
D-alanine transport in via proton symport (periplasm) | D-Alanine [periplasm] + H+ [periplasm] -> D-Alanine [cytosol] + H+ [cytosol] | several | - | - | -
D-arabinose transport via proton antiport (periplasm) | H+ [periplasm] + D Arabinose [cytosol] -> H+ [cytosol] + D Arabinose [periplasm] | several | - | WP_012725325.1 or WP_083769963.1 | -
Iron (III) transport via ABC system (GTP) (periplasm) | GTP [cytosol] + H2O [cytosol] + Fe3+ [periplasm] -> Fe3+ [cytosol] + GDP [cytosol] + H+ [cytosol] + Phosphate [cytosol] | several | - | WP_015881605.1 | -
Enterochelin transport (secretion) | Enterochelin [cytosol] + H+ [periplasm] -> H+ [cytosol] + Enterochelin [periplasm] | several | - | WP_012725306.1 or WP_015882965.1 | -
Sn-glycerol-3-phosphocholine transport via ABC system (periplasm) | ATP [cytosol] + H2O [cytosol] + Sn-Glycero-3-phosphocholine [periplasm] -> ADP [cytosol] + Sn-Glycero-3-phosphocholine [cytosol] + H+ [cytosol] + Phosphate [cytosol] | several | - | (WP_012725062.1 and WP_015883330.1 and WP_015883331.1 and WP_083770171.1) or (WP_015882019.1 and WP_015883040.1 and WP_015883331.1 and WP_083770171.1) | -
Sn-glycerol-3-phosphoethanolamine transport via ABC system (periplasm) | ATP [cytosol] + H2O [cytosol] + Sn-Glycero-3-phosphoethanolamine [periplasm] -> ADP [cytosol] + Sn-Glycero-3-phosphoethanolamine [cytosol] + H+ [cytosol] + Phosphate [cytosol] | several | - | (WP_012725062.1 and WP_015883330.1 and WP_015883331.1 and WP_083770171.1) or (WP_015882019.1 and WP_015883040.1 and WP_015883331.1 and WP_083770171.1) | -
Sn-glycerol-3-phosphoglycerol transport via ABC system (periplasm) | ATP [cytosol] + H2O [cytosol] + Glycerophosphoglycerol [periplasm] -> ADP [cytosol] + Glycerophosphoglycerol [cytosol] + H+ [cytosol] + Phosphate [cytosol] | several | - | (WP_012725062.1 and WP_015883330.1 and WP_015883331.1 and WP_083770171.1) or (WP_015882019.1 and WP_015883040.1 and WP_015883331.1 and WP_083770171.1) | -
Sn-glycerol-3-phosphoethanolamine transport via ABC system (periplasm) | ATP [cytosol] + H2O [cytosol] + Sn-Glycero-3-phospho-1-inositol [periplasm] -> ADP [cytosol] + Sn-Glycero-3-phospho-1-inositol [cytosol] + H+ [cytosol] + Phosphate [cytosol] | several | - | (WP_012725062.1 and WP_015883330.1 and WP_015883331.1 and WP_083770171.1) or (WP_015882019.1 and WP_015883040.1 and WP_015883331.1 and WP_083770171.1) | -
Sn-glycerol-3-phosphoserine transport via ABC system (periplasm) | ATP [cytosol] + H2O [cytosol] + Glycerophosphoserine [periplasm] -> ADP [cytosol] + Glycerophosphoserine [cytosol] + H+ [cytosol] + Phosphate [cytosol] | several | - | (WP_012725062.1 and WP_015883330.1 and WP_015883331.1 and WP_083770171.1) or (WP_015882019.1 and WP_015883040.1 and WP_015883331.1 and WP_083770171.1) | -
D-galactose transport via ABC system (periplasm) | ATP [cytosol] + H2O [cytosol] + D-Galactose [periplasm] -> ADP [cytosol] + D-Galactose [cytosol] + H+ [cytosol] + Phosphate [cytosol] | several | 3.6.3.17 | - | -
D-gluconate transport via proton symport, reversible (periplasm) | D-Gluconate [periplasm] + H+ [periplasm] <-> D-Gluconate [cytosol] + H+ [cytosol] | several | - | - | -
D-glucose transport in via proton symport (periplasm) | D-Glucose [periplasm] + H+ [periplasm] -> D-Glucose [cytosol] + H+ [cytosol] | several | - | WP_043350730.1 | -
D-glucuronate transport via proton symport, reversible (periplasm) | D-Glucuronate [periplasm] + H+ [periplasm] <-> D-Glucuronate [cytosol] + H+ [cytosol] | several | - | WP_015881868.1 | -
Sn-Glycerol 3-phosphate transport via ABC system (periplasm) | ATP [cytosol] + H2O [cytosol] + Glycerol 3-phosphate [periplasm] -> ADP [cytosol] + Glycerol 3-phosphate [cytosol] + H+ [cytosol] + Phosphate [cytosol] | several | 3.6.3.20 | (WP_012725062.1 and WP_015883330.1 and WP_015883331.1 and WP_083770171.1) or (WP_015882019.1 and WP_015883040.1 and WP_015883331.1 and WP_083770171.1) | -
Glycerol transport via channel (periplasm) | Glycerol [cytosol] <-> Glycerol [periplasm] | several | - | none (spontaneous) | -
H2O transport via diffusion (periplasm) | H2O [periplasm] <-> H2O [cytosol] | several | - | WP_015883493.1 (can also be spontaneous) | -
Hexanoate transport via proton symport, reversible (periplasm) | H+ [periplasm] + Hexanoate (n-C6:0) [periplasm] <-> H+ [cytosol] + Hexanoate (n-C6:0) [cytosol] | several | - | - | -
Na+/myo-inositol symporter (periplasm) | Myo-Inositol [periplasm] + Sodium [periplasm] -> Myo-Inositol [cytosol] + Sodium [cytosol] | several | - | WP_015883835.1 | -
Lactose transport via proton aniport (periplasm) | Lactose [cytosol] + H+ [periplasm] -> H+ [cytosol] + Lactose [periplasm] | several | - | WP_083769963.1 | -
L-lysine transport out via proton antiport (cytoplasm to periplasm) | L-Lysine [cytosol] + H+ [periplasm] -> H+ [cytosol] + L-Lysine [periplasm] | several | - | WP_015882147.1 | -
Manganese (Mn+2) transport in via proton symport (periplasm) | H+ [periplasm] + Mn2+ [periplasm] -> H+ [cytosol] + Mn2+ [cytosol] | several | - | WP_015881887.1 and WP_015881888.1 and WP_015881889.1 | -
Methanesulfonate transport via ABC system (periplasm) | ATP [cytosol] + H2O [cytosol] + Methanesulfonate [periplasm] -> ADP [cytosol] + H+ [cytosol] + Methanesulfonate [cytosol] + Phosphate [cytosol] | several | - | (WP_012726023.1 and WP_015883917.1 and WP_015883918.1) or (WP_015883917.1 and WP_015883918.1 and WP_015883919.1) | -
Phosphatidate transport via ABC system (n-C12:0, periplasm) | ATP [cytosol] + H2O [cytosol] + 1,2-didodecanoyl-sn-glycerol 3-phosphate [cytosol] -> ADP [cytosol] + H+ [cytosol] + Phosphate [cytosol] + 1,2-didodecanoyl-sn-glycerol 3-phosphate [periplasm] | several | - | WP_015882802.1 or WP_015884059.1 | -
Phosphatidate transport via ABC system (n-C14:0, periplasm) | ATP [cytosol] + H2O [cytosol] + 1,2-ditetradecanoyl-sn-glycerol 3-phosphate [cytosol] -> ADP [cytosol] + H+ [cytosol] + Phosphate [cytosol] + 1,2-ditetradecanoyl-sn-glycerol 3-phosphate [periplasm] | several | - | WP_015882802.1 or WP_015884059.1 | -
Phosphatidate transport via ABC system (n-C14:1, periplasm) | ATP [cytosol] + H2O [cytosol] + 1,2-ditetradec-7-enoyl-sn-glycerol 3-phosphate [cytosol] -> ADP [cytosol] + H+ [cytosol] + Phosphate [cytosol] + 1,2-ditetradec-7-enoyl-sn-glycerol 3-phosphate [periplasm] | several | - | WP_015882802.1 or WP_015884059.1 | -
Phosphatidate transport via ABC system (n-C16:0, periplasm) | ATP [cytosol] + H2O [cytosol] + 1,2-dihexadecanoyl-sn-glycerol 3-phosphate [cytosol] -> ADP [cytosol] + H+ [cytosol] + Phosphate [cytosol] + 1,2-dihexadecanoyl-sn-glycerol 3-phosphate [periplasm] | several | - | WP_015882802.1 or WP_015884059.1 | -
Phosphatidate transport via ABC system (n-C18:0, periplasm) | ATP [cytosol] + H2O [cytosol] + 1,2-dioctadecanoyl-sn-glycerol 3-phosphate [cytosol] -> ADP [cytosol] + H+ [cytosol] + Phosphate [cytosol] + 1,2-dioctadecanoyl-sn-glycerol 3-phosphate [periplasm] | several | - | WP_015882802.1 or WP_015884059.1 | -
Phosphatidylethanolamine transport via ABC system (n-C12:0, periplasm) | ATP [cytosol] + H2O [cytosol] + Phosphatidylethanolamine (didodecanoyl, n-C12:0) [cytosol] -> ADP [cytosol] + H+ [cytosol] + Phosphate [cytosol] + Phosphatidylethanolamine (didodecanoyl, n-C12:0) [periplasm] | several | - | WP_015882802.1 or WP_015884059.1 | -
Phosphatidylethanolamine transport via ABC system (n-C14:0, periplasm) | ATP [cytosol] + H2O [cytosol] + Phosphatidylethanolamine (ditetradecanoyl, n-C14:0) [cytosol] -> ADP [cytosol] + H+ [cytosol] + Phosphate [cytosol] + Phosphatidylethanolamine (ditetradecanoyl, n-C14:0) [periplasm] | several | - | WP_015882802.1 or WP_015884059.1 | -
Phosphatidylethanolamine transport via ABC system (n-C14:1, periplasm) | ATP [cytosol] + H2O [cytosol] + Phosphatidylethanolamine (ditetradec-7-enoyl, n-C14:1) [cytosol] -> ADP [cytosol] + H+ [cytosol] + Phosphate [cytosol] + Phosphatidylethanolamine (ditetradec-7-enoyl, n-C14:1) [periplasm] | several | - | WP_015882802.1 or WP_015884059.1 | -
Phosphatidylethanolamine transport via ABC system (n-C16:0, periplasm) | ATP [cytosol] + H2O [cytosol] + Phosphatidylethanolamine (dihexadecanoyl, n-C16:0) [cytosol] -> ADP [cytosol] + H+ [cytosol] + Phosphate [cytosol] + Phosphatidylethanolamine (dihexadecanoyl, n-C16:0) [periplasm] | several | - | WP_015882802.1 or WP_015884059.1 | -
Phosphatidylethanolamine transport via ABC system (n-C16:1, periplasm) | ATP [cytosol] + H2O [cytosol] + Phosphatidylethanolamine (dihexadec-9enoyl, n-C16:1) [cytosol] -> ADP [cytosol] + H+ [cytosol] + Phosphate [cytosol] + Phosphatidylethanolamine (dihexadec-9enoyl, n-C16:1) [periplasm] | several | - | WP_015882802.1 or WP_015884059.1 | -
Phosphatidylethanolamine transport via ABC system (n-C18:0, periplasm) | ATP [cytosol] + H2O [cytosol] + Phosphatidylethanolamine (dioctadecanoyl, n-C18:0) [cytosol] -> ADP [cytosol] + H+ [cytosol] + Phosphate [cytosol] + Phosphatidylethanolamine (dioctadecanoyl, n-C18:0) [periplasm] | several | - | WP_015882802.1 or WP_015884059.1 | -
Phosphatidylethanolamine transport via ABC system (n-C18:1, periplasm) | ATP [cytosol] + H2O [cytosol] + Phosphatidylethanolamine (dioctadec-11-enoyl, n-C18:1) [cytosol] -> ADP [cytosol] + H+ [cytosol] + Phosphate [cytosol] + Phosphatidylethanolamine (dioctadec-11-enoyl, n-C18:1) [periplasm] | several | - | WP_015882802.1 or WP_015884059.1 | -
Phosphatidylglycerol transport via ABC system (n-C12:0, periplasm) | ATP [cytosol] + H2O [cytosol] + Phosphatidylglycerol (didodecanoyl, n-C12:0) [cytosol] -> ADP [cytosol] + H+ [cytosol] + Phosphate [cytosol] + Phosphatidylglycerol (didodecanoyl, n-C12:0) [periplasm] | several | - | WP_015882802.1 or WP_015884059.1 | -
Phosphatidylglycerol transport via ABC system (n-C14:0, periplasm) | ATP [cytosol] + H2O [cytosol] + Phosphatidylglycerol (ditetradecanoyl, n-C14:0) [cytosol] -> ADP [cytosol] + H+ [cytosol] + Phosphate [cytosol] + Phosphatidylglycerol (ditetradecanoyl, n-C14:0) [periplasm] | several | - | WP_015882802.1 or WP_015884059.1 | -
Phosphatidylglycerol transport via ABC system (n-C14:1, periplasm) | ATP [cytosol] + H2O [cytosol] + Phosphatidylglycerol (ditetradec-7-enoyl, n-C14:1) [cytosol] -> ADP [cytosol] + H+ [cytosol] + Phosphate [cytosol] + Phosphatidylglycerol (ditetradec-7-enoyl, n-C14:1) [periplasm] | several | - | WP_015882802.1 or WP_015884059.1 | -
Phosphatidylglycerol transport via ABC system (n-C16:0, periplasm) | ATP [cytosol] + H2O [cytosol] + Phosphatidylglycerol (dihexadecanoyl, n-C16:0) [cytosol] -> ADP [cytosol] + H+ [cytosol] + Phosphate [cytosol] + Phosphatidylglycerol (dihexadecanoyl, n-C16:0) [periplasm] | several | - | WP_015882802.1 or WP_015884059.1 | -
Phosphatidylglycerol transport via ABC system (n-C18:0, periplasm) | ATP [cytosol] + H2O [cytosol] + Phosphatidylglycerol (dioctadecanoyl, n-C18:0) [cytosol] -> ADP [cytosol] + H+ [cytosol] + Phosphate [cytosol] + Phosphatidylglycerol (dioctadecanoyl, n-C18:0) [periplasm] | several | - | WP_015882802.1 or WP_015884059.1 | -
Phosphatidylglycerophosphate transport via ABC system (n-C16:0, periplasm) | ATP [cytosol] + H2O [cytosol] + Phosphatidylglycerophosphate (dihexadecanoyl, n-C16:0) [cytosol] -> ADP [cytosol] + H+ [cytosol] + Phosphate [cytosol] + Phosphatidylglycerophosphate (dihexadecanoyl, n-C16:0) [periplasm] | several | - | WP_015882802.1 or WP_015884059.1 | -
Protoheme transport via ABC system (periplasm) | ATP [cytosol] + H2O [cytosol] + Protoheme [cytosol] -> ADP [cytosol] + H+ [cytosol] + Phosphate [cytosol] + Protoheme [periplasm] | several | 3.6.3.41 | - | -
Inorganic diphosphatase (one proton translocation) (periplasm) | H2O [cytosol] + Diphosphate [cytosol] -> 2 Phosphate [cytosol] + H+ [periplasm] | several | 3.6.1.1 | WP_012725676.1 | -
H+/Propionate symporter (periplasm) | H+ [periplasm] + Propionate (n-C3:0) [periplasm] -> H+ [cytosol] + Propionate (n-C3:0) [cytosol] | several | - | WP_015883854.1 | -
Na+/Propionate symporter (periplasm) | Sodium [periplasm] + Propionate (n-C3:0) [periplasm] -> Sodium [cytosol] + Propionate (n-C3:0) [cytosol] | several | - | WP_015883854.1 | -
L-Prolinylglycine (Pro-Gly) transport via ABC system (periplasm) | ATP [cytosol] + H2O [cytosol] + L-Prolinylglycine [periplasm] -> ADP [cytosol] + H+ [cytosol] + Phosphate [cytosol] + L-Prolinylglycine [cytosol] | several | - | WP_012725205.1 and WP_012725207.1 and WP_015882688.1 and WP_015882689.1 and WP_015883927.1 | -
Pyruvate transport via sodium symport | Sodium [periplasm] + Pyruvate [periplasm] -> Sodium [cytosol] + Pyruvate [cytosol] | several | - | WP_015883854.1 | -
D-ribose transport via ABC system (periplasm) | ATP [cytosol] + H2O [cytosol] + D-Ribose [periplasm] -> ADP [cytosol] + H+ [cytosol] + Phosphate [cytosol] + D-Ribose [cytosol] | several | 3.6.3.17 | WP_015881850.1 | -
Succinate transport out via proton antiport (periplasm) | Succinate [cytosol] + H+ [periplasm] -> H+ [cytosol] + Succinate [periplasm] | several | - | - | -
Taurine transport via ABC system (periplasm) | ATP [cytosol] + H2O [cytosol] + Taurine [periplasm] -> ADP [cytosol] + H+ [cytosol] + Phosphate [cytosol] + Taurine [cytosol] | several | 3.6.3.36 | WP_015883917.1 and WP_015883918.1 and WP_015883919.1 | -
Thymidine transport in via proton symport (periplasm) | H+ [periplasm] + Thymidine [periplasm] <-> H+ [cytosol] + Thymidine [cytosol] | several | - | - | -
L-threonine efflux transport via proton antiport (periplasm) | L-Threonine [cytosol] + H+ [periplasm] -> H+ [cytosol] + L-Threonine [periplasm] | several | - | WP_015883957.1 | -
Uracil transport in via proton symport (periplasm) | H+ [periplasm] + Uracil [periplasm] -> H+ [cytosol] + Uracil [cytosol] | several | - | WP_012725319.1 | -
Uridine transport in via proton symport (periplasm) | H+ [periplasm] + Uridine [periplasm] <-> H+ [cytosol] + Uridine [cytosol] | several | - | - | -
Xanthosine transport via proton symport (periplasm) | H+ [periplasm] + Xanthosine [periplasm] <-> H+ [cytosol] + Xanthosine [cytosol] | several | - | - | -
L-arabinose transport via proton symport (periplasm) | L-Arabinose [periplasm] + H+ [periplasm] <-> L-Arabinose [cytosol] + H+ [cytosol] | several | - | - | -
L-arabinose transport via proton antiport (periplasm) | L-Arabinose [cytosol] + H+ [periplasm] -> H+ [cytosol] + L-Arabinose [periplasm] | several | - | WP_083769963.1 | -
Arsenate reversible transport via symport (periplasm) | H+ [periplasm] + Arsenate [periplasm] <-> Arsenate [cytosol] + H+ [cytosol] | several | - | WP_015883900.1 | -
Arsenate transporter via sodium antiport (periplasm) | Arsenate [cytosol] + Sodium [periplasm] -> Sodium [cytosol] + Arsenate [periplasm] | several | - | - | -
Glutathione export via ABC system (cytoplasm to periplasm) | ATP [cytosol] + Reduced glutathione [cytosol] + H2O [cytosol] -> ADP [cytosol] + H+ [cytosol] + Phosphate [cytosol] + Reduced glutathione [periplasm] | several | - | WP_015882021.1 | -
Reduced glutathione via ABC system (periplasm) | ATP [cytosol] + H2O [cytosol] + Reduced glutathione [periplasm] -> ADP [cytosol] + Reduced glutathione [cytosol] + H+ [cytosol] + Phosphate [cytosol] | several | - | (WP_012725641.1 and WP_015882687.1 and WP_015883930.1 and WP_015884136.1) or (WP_012725641.1 and WP_015882687.1 and WP_015883930.1 and WP_083770083.1) or (WP_015881620.1 and WP_015882687.1 and WP_015883930.1 and WP_083770083.1) | -
Melibiose transport in via symport (periplasm) | H+ [periplasm] + Melibiose [periplasm] -> H+ [cytosol] + Melibiose [cytosol] | several | - | WP_015882750.1 or WP_083770063.1 | -
Melibiose transport in via antiport (periplasm) | Melibiose [cytosol] + H+ [periplasm] -> H+ [cytosol] + Melibiose [periplasm] | several | - | WP_083769963.1 | -

Genes: WP_015884665.1, WP_015883854.1, WP_012725205.1, WP_012725207.1, WP_012725208.1, WP_015881899.1, WP_015883928.1, WP_015882688.1, WP_015882689.1, WP_015883927.1, WP_015883926.1, WP_083769963.1, WP_015882147.1, WP_015883900.1, WP_012726023.1, WP_015883917.1, WP_015883918.1, WP_015882440.1, WP_015881621.1, WP_015882269.1, WP_015882270.1, WP_015882271.1, WP_012725325.1, WP_015881605.1, WP_012725306.1, WP_015882965.1, WP_012725062.1, WP_015883330.1, WP_015883331.1, WP_083770171.1, WP_015882019.1, WP_015883040.1, WP_043350730.1, WP_015881868.1, WP_015882021.1, WP_012725641.1, WP_015882687.1, WP_015883930.1, WP_015884136.1, WP_083770083.1, WP_015881620.1, WP_015883493.1, WP_015883835.1, WP_015882750.1, WP_083770063.1, WP_015881887.1, WP_015881888.1, WP_015881889.1, WP_015883919.1, WP_015882802.1, WP_015884059.1, WP_012725676.1, WP_015881850.1, WP_015883957.1, WP_012725319.1